# RNA biosynthesis > RNA polymerase II-dependent transcription > RNA polymerase-II assembly and nuclear import > assembly factor (RPAP3)

Organism: Lupinus albus
Source: MapMan bin assignment (PLAZA 5.0)

Genes assigned to this bin (1):
- Lalb_Chr02g0147791

Identifier: 15.3.1.1
Parent bin: RNA biosynthesis > RNA polymerase II-dependent transcription > RNA polymerase-II assembly and nuclear import
